superpathway of glyoxylate cycle and fatty acid degradation

Organism: Catharanthus roseus
Source: CroseusCyc enzyme list, placed on PMN pathways by enzyme name (computationally predicted pathway/genome database)

Identifier: PWY-561
Pathway class: Generation of Precursor Metabolites and Energy
Sub-pathways: glyoxylate cycle; fatty acid β-oxidation II (peroxisome)
Linked pathways: phosphoenolpyruvate -> gluconeogenesis I
Evidence in the reference record: computational

Summary (from the reference record of this pathway):
General Information: This superpathway links the conversion of fatty acids to carbohydrates. The conversion via glyoxylate cycle has been studied primarily in oil seed plants such as castor bean, peanut, sunflower, oilseed rape and the model plant Arabidopsis thaliana where lipids rather than carbohydrates are the major seed storage reserve. In this process fatty acids are converted to soluble carbohydrates, normally sucrose, which is subsequently translocated from lipid storage cells such as seed endosperm to growing seedlings. In some oilseed plants, such as Arabidopsis, which store lipids mainly in cotyledons of embryo instead of in endosperms, the conversion of lipids to sucrose for translocation is less significant. Some evidence suggests that stored lipids are involved in respiration by filling in the TCA cycle with intermediate products of the glyoxylate cycle [PMID 11173291]. At the onset of seed germination, lipids are broken down to fatty acids in the lipid bodies. The derived fatty acids then enter the glyoxysomes, which are specialized form of peroxisomes only present temporarily during seed germination. Within the glyoxysomes, fatty acids are broken down to Acetyl-CoA through fatty acid β-oxidation II (core pathway). Acetyl-CoA then enters the glyoxylate cycle. The net result of the glyoxylate cycle is the conversion of two molecules of acetyl-CoA to one succinate molecule. Succinate is believed to diffuse out of the glyoxysome and is converted to malate in the mitochondrion by sharing some same reactions of the TCA cycle. In the cytosol, malate is further converted to oxaloacetate and enters the gluconeogenesis pathway to produce glucose and ultimately sucrose.

Reactions in order:
1. fumarate + H2O <=> (S)-malate (EC 4.2.1.2; FUMHYDR-RXN)
   enzyme: fumarase C, encoded by CRO_119181
   follows step 13
[fatty acid β-oxidation II (peroxisome)]
2. a 2,3,4-saturated fatty acid + coenzyme A + ATP => a 2,3,4-saturated fatty acyl CoA + diphosphate + AMP (EC 6.2.1; ACYLCOASYN-RXN)
   no enzyme is linked to this step in the database
3. a 2,3,4-saturated fatty acyl CoA + dioxygen => a (2E)-2-enoyl-CoA + hydrogen peroxide (EC 1.3.3.6; RXN-11026)
   enzyme: acyl-CoA oxidase, encoded by CRO_131879, CRO_137479, CRO_116098, CRO_104075, CRO_113130, CRO_114251
4. a (2E)-2-enoyl-CoA + H2O <=> a 2,3,4-saturated (3S)-3-hydroxyacyl-CoA (EC 4.2.1.17; ENOYL-COA-HYDRAT-RXN)
   enzyme: enoyl-CoA hydratase, encoded by CRO_103161, CRO_103162, CRO_124102, CRO_137289, CRO_119159, CRO_119160, CRO_112867, CRO_109086, CRO_119660
5. a 2,3,4-saturated (3S)-3-hydroxyacyl-CoA + NAD+ <=> a 2,3,4-saturated 3-oxoacyl-CoA + NADH + H+ (EC 1.1.1.35; OHACYL-COA-DEHYDROG-RXN)
   enzyme: 3-hydroxyacyl-CoA dehydrogenase, encoded by CRO_124102, CRO_137289, CRO_119159, CRO_119160, CRO_109086, CRO_119660
6. a 2,3,4-saturated 3-oxoacyl-CoA + coenzyme A => a 2,3,4-saturated fatty acyl CoA + acetyl-CoA (EC 2.3.1.16; KETOACYLCOATHIOL-RXN)
   enzyme: Acetyl-CoA C-acyltransferase, encoded by CRO_117164, CRO_125764, CRO_125765, CRO_106662
[glyoxylate cycle]
7. acetyl-CoA + H2O + oxaloacetate => citrate + coenzyme A + H+ (EC 2.3.3.3, 2.3.3.16, 2.3.3.1; CITSYN-RXN)
   enzyme: citrate synthase, encoded by CRO_104930, CRO_103851
   follows step 12
8. citrate <=> cis-aconitate + H2O (EC 4.2.1.3; ACONITATEDEHYDR-RXN)
   enzyme: aconitase, encoded by CRO_125325, CRO_127751
9. cis-aconitate + H2O <=> D-threo-isocitrate (EC 4.2.1.3; ACONITATEHYDR-RXN)
   enzyme: aconitase, encoded by CRO_125325, CRO_127751
10. D-threo-isocitrate => glyoxylate + succinate (EC 4.1.3.1; ISOCIT-CLEAV-RXN)
   enzyme: isocitrate lyase, encoded by CRO_123359
11. acetyl-CoA + H2O + glyoxylate => H+ + (S)-malate + coenzyme A (EC 2.3.3.9; MALSYN-RXN)
   enzyme: malate synthase A, encoded by CRO_134770, CRO_139057
12. (S)-malate + NAD+ <=> oxaloacetate + NADH + H+ (EC 1.1.1.37; MALATE-DEH-RXN)
   enzyme: malate dehydrogenase, encoded by CRO_131247, CRO_137227, CRO_127265, CRO_126751, CRO_119619, CRO_119620, CRO_129163, CRO_139213, CRO_110084, CRO_110085, CRO_133466, CRO_117702
13. an electron-transfer quinone + succinate [in] <=> an electron-transfer quinol + fumarate [in] (EC 1.3.5.1; RXN-14971; location: inner membrane (sensu Gram-negative Bacteria))
   enzyme: succinate dehydrogenase, encoded by CRO_121351, CRO_115368, CRO_134022, CRO_116682, CRO_121553, CRO_127956, CRO_102293
   follows step 10
14. oxaloacetate + ATP <=> CO2 + phosphoenolpyruvate + ADP (EC 4.1.1.49; PEPCARBOXYKIN-RXN)
   enzyme: phosphoenolpyruvate carboxykinase (ATP), encoded by CRO_123341, CRO_129890
   follows step 12

Genes (48): CRO_119181, CRO_131879, CRO_137479, CRO_116098, CRO_104075, CRO_113130, CRO_114251, CRO_103161, CRO_103162, CRO_124102, CRO_137289, CRO_119159, CRO_119160, CRO_112867, CRO_109086, CRO_119660, CRO_117164, CRO_125764, CRO_125765, CRO_106662, CRO_104930, CRO_103851, CRO_125325, CRO_127751, CRO_123359, CRO_134770, CRO_139057, CRO_131247, CRO_137227, CRO_127265, CRO_126751, CRO_119619, CRO_119620, CRO_129163, CRO_139213, CRO_110084, CRO_110085, CRO_133466, CRO_117702, CRO_121351, CRO_115368, CRO_134022, CRO_116682, CRO_121553, CRO_127956, CRO_102293, CRO_123341, CRO_129890
